Gluconeogenesis in Equus asinus

Class: Carbohydrate biosynthesis. Proteins placed by automatic annotation (unreviewed entries).

Member: phosphoenolpyruvate carboxykinase (GTP) (EC 4.1.1.32). Genes: PCK1 (A0A8C4MY11), PCK2 (A0A8C4PMQ3)
  oxaloacetate + GTP = phosphoenolpyruvate + GDP + CO2 [RHEA:10388]
  L-seryl-[protein] + GTP = O-phospho-L-seryl-[protein] + GDP + H(+) [RHEA:64020]
Member: fructose-bisphosphatase (EC 3.1.3.11). Genes: FBP2 (A0A8C4MNR3), FBP1 (A0A8C4MPI1)
  beta-D-fructose 1,6-bisphosphate + H2O = beta-D-fructose 6-phosphate + phosphate [RHEA:11064]
Member: glucose-6-phosphatase (EC 3.1.3.9). Genes: G6PC2 (A0A8C4MWL7)
  D-glucose 6-phosphate + H2O = D-glucose + phosphate [RHEA:16689]
Member: triose-phosphate isomerase (EC 5.3.1.1); methylglyoxal synthase (EC 4.2.3.3). Genes: TPI1 (A0A8C4M9J2)
  D-glyceraldehyde 3-phosphate = dihydroxyacetone phosphate [RHEA:18585]
  dihydroxyacetone phosphate = methylglyoxal + phosphate [RHEA:17937]
Member: pyruvate carboxylase (EC 6.4.1.1). Genes: PC (A0A8C4LD90)
  hydrogencarbonate + pyruvate + ATP = oxaloacetate + ADP + phosphate + H(+) [RHEA:20844]
Other members. Genes: G6PC3 (A0A8C4LNA4)
